DTTP biosynthesis in Liquorilactobacillus sucicola DSM 21376 = JCM 15457

Class: Pyrimidine metabolism. Proteins placed by automatic annotation (unreviewed entries).

Member: thymidylate synthase (EC 2.1.1.45). Genes: thyA (FD15_GL002008, A0A023CVA3)
  dUMP + (6R)-5,10-methylene-5,6,7,8-tetrahydrofolate = 7,8-dihydrofolate + dTMP [RHEA:12104]
